RNA processing > RNA 3'-end processing > snRNA maturation > DSP snRNA processing complex > component DSP4
Lactuca sativa, MapMan bin assignment (PLAZA 5.0)

Identifier: 16.3.2.1.4
Parent bin: RNA processing > RNA 3'-end processing > snRNA maturation > DSP snRNA processing complex

Genes assigned to this bin (1):
- Lsat_1_v5_gn_1_114420
